chlorogenic acid biosynthesis II

Organism: Eucalyptus grandis
Source: EgrandisCyc enzyme list, placed on PMN pathways by enzyme name (computationally predicted pathway/genome database)

Identifier: PWY-6040
Pathway class: Cinnamate Biosynthesis
Evidence in the reference record: computational

Summary (from the reference record of this pathway):
Chlorogenic acid 5-O-caffeoyl-D-quinic acid of the most widespread hydroxycinnamic acid derivatives in the plant kingdom. Their physiological roles include defense, disease resistance and role in growth regulation [PMID 2821918]. The reaction is strictly dependent on molecular oxygen and on NADPH as reducing cofactor. only one enzyme species which is responsible for the hydroxylation of the 5-O-(4-coumaric) esters of both D-quinate and shikimate. The activity of this enzyme is greatly increased by in vivo irradiation of the cells with blue/uv light. Biosynthesis of the predominant caffeic acid conjugates in carrot Daucus carota cells occurs via the corresponding 4-coumaric acid esters. Thus, in this system, 5-O-(4-coumaroyl)-D-quinate can be seen as the final intermediate in the chlorogenic acid pathway.

Reactions in order:
1. L-quinate + (E)-4-coumaroyl-CoA => trans-5-O-(4-coumaroyl)-D-quinate + coenzyme A (EC 2.3.1.133; RXN-2601)
   no enzyme is linked to this step in the database
2. H+ + trans-5-O-(4-coumaroyl)-D-quinate + dioxygen + NADPH => chlorogenate + H2O + NADP+ (EC 1.14.13.36; 1.14.13.36-RXN)
   enzyme: trans-5-O-(4-coumaroyl)-D-quinate,NADPH:oxygen oxidoreductase (3-hydroxylating), encoded by Eucgr.G03199, Eucgr.A02185, Eucgr.A02188, Eucgr.A02190, Eucgr.F02654, Eucgr.B00472, Eucgr.H04841
3. shikimate + (E)-4-coumaroyl-CoA => 4-coumaroylshikimate + coenzyme A (EC 2.3.1.133; 2.3.1.133-RXN)
   enzyme: shikimate O-hydroxycinnamoyltransferase, encoded by Eucgr.B02801, Eucgr.F00199, Eucgr.F03973, Eucgr.F03978, Eucgr.F00202, Eucgr.F03974, Eucgr.F00203, Eucgr.F00196, Eucgr.F00197, Eucgr.F00200, Eucgr.F00198, Eucgr.F03972, Eucgr.J00240, Eucgr.J03126, Eucgr.K00285
4. 4-coumaroylshikimate + NADPH + dioxygen + H+ => 5-O-caffeoylshikimate + NADP+ + H2O (EC 1.14.13.36; RXN-2581)
   enzyme: p-coumaroyl ester 3'-hydroxylase, encoded by Eucgr.G03199, Eucgr.A02185, Eucgr.A02188, Eucgr.A02190, Eucgr.F02654, Eucgr.B00472, Eucgr.H04841

Genes (22): Eucgr.G03199, Eucgr.A02185, Eucgr.A02188, Eucgr.A02190, Eucgr.F02654, Eucgr.B00472, Eucgr.H04841, Eucgr.B02801, Eucgr.F00199, Eucgr.F03973, Eucgr.F03978, Eucgr.F00202, Eucgr.F03974, Eucgr.F00203, Eucgr.F00196, Eucgr.F00197, Eucgr.F00200, Eucgr.F00198, Eucgr.F03972, Eucgr.J00240, Eucgr.J03126, Eucgr.K00285
